Protein homeostasis > protein quality control > ER Quality Control (ERQC) machinery > calnexin/calreticulin chaperone system > CNX-CRT cycle > lectin chaperone (CRT)
Oryza sativa Kitaake, MapMan bin assignment (PLAZA 5.0)

Identifier: 19.1.1.1.1.2
Parent bin: Protein homeostasis > protein quality control > ER Quality Control (ERQC) machinery > calnexin/calreticulin chaperone system > CNX-CRT cycle

Genes assigned to this bin (5):
OsKitaake01g432600, OsKitaake03g383100, OsKitaake03g402500, OsKitaake05g219900, OsKitaake07g088500
